Organism: Solanum lycopersicum
Source: MapMan bin assignment (MapMan store resource 539)

Genes assigned to this bin (1):
- LOC101267841 (probable glutamyl endopeptidase, chloroplastic)

MapMan bin: Protein homeostasis > proteolysis > serine-type peptidase activities > S9-class plastidial glutamyl peptidase (CGEP)
Identifier: 19.4.2.10
Parent bin: Protein homeostasis > proteolysis > serine-type peptidase activities
